beta-Alanine metabolism in Sutterella seckii
Subsystem of 1944635.3 (emmamglass/ProbioticsAndWomensHealth), a genome-scale metabolic model of Sutterella seckii. It holds 3 reactions and 6 genes.
The model file names no subsystems; reactions are grouped by the subsystem or pathway that their identifiers have in BiGG, VMH, KEGG or MetaCyc, so a group may be only a fragment of its pathway.
Identifiers like sutk:FG381_04580 are KEGG genes, often of other species, which seem to stand in for this genome's matching genes.

1. 3-aminopropanal:NAD+ oxidoreductase (rxn31895_c), EC 1.2.1.-, 1.2.1.19, 1.2.1.3
   3-Aminopropanal + H2O + NAD <-> beta-Alanine + NADH + 2 H+  (cytosol)
   Genes: sutk:FG381_04580 or sutk:FG381_02705 or sld:T261_0279

2. 3-Hydroxypropionyl-CoA hydro-lyase (rxn32064_c), EC 4.2.1.116, 4.2.1.17
   3-Hydroxypropanoyl-CoA <-> H2O + Acrylyl-CoA  (cytosol)
   Genes: zdf:AN401_12610 or dex:HWD60_13890

3. Propanoyl-Coa:(Acceptor) 2,3-Oxidoreductase (rxn32155_c), EC 1.3.99.3
   Acrylyl-CoA + FADH2 -> FAD + Propionyl-CoA  (cytosol)
   Genes: bts:Btus_1728

Genes: sutk:FG381_04580, sutk:FG381_02705, sld:T261_0279, bts:Btus_1728, zdf:AN401_12610, dex:HWD60_13890